DNA damage response > DNA damage sensing and signalling
Lupinus albus, MapMan bin assignment (PLAZA 5.0)

Identifier: 14.1
Parent bin: DNA damage response
Child terms with annotated genes: DNA damage response > DNA damage sensing and signalling > DNA double-strand break response kinase (ATM) (1); DNA damage response > DNA damage sensing and signalling > DNA damage response regulator (SOG1) (3); DNA damage response > DNA damage sensing and signalling > DNA damage checkpoint activation (7)

DNA damage response > DNA damage sensing and signalling > DNA double-strand break response kinase (ATM) (1):
Lalb_Chr08g0236501

DNA damage response > DNA damage sensing and signalling > DNA damage response regulator (SOG1) (3):
Lalb_Chr04g0254941, Lalb_Chr10g0099731, Lalb_Chr14g0362861

DNA damage response > DNA damage sensing and signalling > DNA damage checkpoint activation (7):
- Lalb_Chr05g0228761
- Lalb_Chr06g0163781
- Lalb_Chr06g0175141
- Lalb_Chr09g0325351
- Lalb_Chr16g0391391
- Lalb_Chr17g0343591
- Lalb_Chr18g0045721
